FAD biosynthesis in Duncaniella freteri

Class: Cofactor biosynthesis. Proteins placed by automatic annotation (unreviewed entries).

Sub-pathway: FAD from FMN
Step 1 of 1: FAD synthase (EC 2.7.7.2); riboflavin kinase (EC 2.7.1.26). Genes: ribF (EZ315_05915, A0A4Z0V7B6)
  FMN + ATP + H(+) = FAD + diphosphate [RHEA:17237]
  riboflavin + ATP = FMN + ADP + H(+) [RHEA:14357]
